AGORA2 Bacteroides xylanisolvens ERR2230096: Purine catabolism
Organism: Bacteroides xylanisolvens ERR2230096
9 reactions and 10 genes.

reaction | equation | compartment | EC | gene rule | PMID
5AIZCDC: 5aizc decarboxylase | 5-amino-1-(5-phospho-D-ribosyl)imidazole-4-carboxylate + H+ -> 5-amino-1-(5-phospho-D-ribosyl)imidazole + CO2 | cytosol | 4.1.1.21 | (ERR2230096.contigs.RAST.CDS.2042 and unknown gene) or ERR2230096.contigs.RAST.CDS.2042 | -
ADNUC: adenosine hydrolase | Adenosine + H2O -> Adenine + D-ribose | cytosol | 3.2.2.8 | ERR2230096.contigs.RAST.CDS.4821 or ERR2230096.contigs.RAST.CDS.4820 | -
PUNP2: Purine-Nucleoside Phosphorylase (Deoxyadenosine) | 2-deoxyadenosine + phosphate <-> 2-Deoxy-D-ribose 1-phosphate + Adenine | cytosol | 2.4.2.1 | ERR2230096.contigs.RAST.CDS.119 or ERR2230096.contigs.RAST.CDS.3985 | -
PUNP4: Purine-Nucleoside Phosphorylase (Deoxyguanosine) | Deoxyguanosine + phosphate <-> 2-Deoxy-D-ribose 1-phosphate + Guanine | cytosol | 2.4.2.1, 2.4.2.4 | ERR2230096.contigs.RAST.CDS.3985 or ERR2230096.contigs.RAST.CDS.119 | -
PUNP6: Purine-Nucleoside Phosphorylase (Deoxyinosine) | Deoxyinosine + phosphate <-> 2-Deoxy-D-ribose 1-phosphate + Hypoxanthine | cytosol | 2.4.2.1, 2.4.2.4 | ERR2230096.contigs.RAST.CDS.119 or ERR2230096.contigs.RAST.CDS.3985 | -
PUNP5: Purine-Nucleoside Phosphorylase (Inosine) | Inosine + phosphate <-> Hypoxanthine + alpha-D-Ribose 1-phosphate | cytosol | 2.4.2.1, 2.4.2.15 | ERR2230096.contigs.RAST.CDS.119 or ERR2230096.contigs.RAST.CDS.3985 | -
PUNP3: Purine-Nucleoside Phosphorylase (Guanosine) | Guanosine + phosphate <-> Guanine + alpha-D-Ribose 1-phosphate | cytosol | 2.4.2.1, 2.4.2.15 | ERR2230096.contigs.RAST.CDS.3985 or ERR2230096.contigs.RAST.CDS.119 | -
NTD11: 5-Nucleotidase (IMP) | H2O + IMP -> Inosine + phosphate | cytosol | 3.1.3.5, 3.1.3.99 | ERR2230096.contigs.RAST.CDS.1094 or ERR2230096.contigs.RAST.CDS.1093 or ERR2230096.contigs.RAST.CDS.431 | -
XPPTr: Xanthine phosphoribosyltransferase, reversible | Diphosphate + Xanthosine 5-phosphate <-> 5-Phospho-alpha-D-ribose 1-diphosphate + Xanthine | cytosol | 2.4.2.22, 2.4.2.8 | ERR2230096.contigs.RAST.CDS.2079 or ERR2230096.contigs.RAST.CDS.3208 | -

Genes: ERR2230096.contigs.RAST.CDS.2042, ERR2230096.contigs.RAST.CDS.4821, ERR2230096.contigs.RAST.CDS.4820, ERR2230096.contigs.RAST.CDS.1094, ERR2230096.contigs.RAST.CDS.1093, ERR2230096.contigs.RAST.CDS.431, ERR2230096.contigs.RAST.CDS.119, ERR2230096.contigs.RAST.CDS.3985, ERR2230096.contigs.RAST.CDS.2079, ERR2230096.contigs.RAST.CDS.3208